One subsystem of EMBL GEMs Stenotrophomonas acidaminiphila ZAC14D2 NAIMI4 2, a genome-scale metabolic model of Stenotrophomonas acidaminiphila ZAC14D2 NAIMI4 2: 4 reactions and 4 genes.
The model file names no subsystems; reactions are grouped by the subsystem or pathway that their identifiers have in BiGG, VMH, KEGG or MetaCyc, so a group may be only a fragment of its pathway.

reaction | equation | compartment | EC | gene rule | PMID
Methylglyoxal synthase | Dihydroxyacetone phosphate → Methylglyoxal + Phosphate | cytosol | 4.2.3.3 | none (spontaneous) | -
Aldose reductase (methylglyoxal) | H+ + Methylglyoxal + NADPH → Acetol + NADP+ | cytosol | 1.1.1.- | WP_054668773.1 | -
Lactoylglutathione lyase | Reduced glutathione + Methylglyoxal → (R)-S-Lactoylglutathione | cytosol | 4.4.1.5 | WP_054662065.1 or WP_082394313.1 | -
Hydroxyacylglutathione hydrolase | H2O + (R)-S-Lactoylglutathione → Reduced glutathione + H+ + D-Lactate | cytosol | 3.1.2.6 | WP_054663517.1 | -

Subsystem: Methylglyoxal Metabolism